Organism: Pseudarthrobacter enclensis. Proteins placed by automatic annotation (unreviewed entries).

Sub-pathway: D-glyceraldehyde 3-phosphate and glycerone phosphate from D-glucose
Step 2 of 4: glucose-6-phosphate isomerase (EC 5.3.1.9). Genes: pgi (AS031_06260, A0A0V8ISH2)
  alpha-D-glucose 6-phosphate = beta-D-fructose 6-phosphate [RHEA:11816]
Step 3 of 4: 6-phosphofructokinase (EC 2.7.1.11). Genes: pfkA (AS031_02125, A0A0V8IVN0)
  beta-D-fructose 6-phosphate + ATP = beta-D-fructose 1,6-bisphosphate + ADP + H(+) [RHEA:16109]
Step 4 of 4: fructose-bisphosphate aldolase (EC 4.1.2.13). Genes: AS031_14945 (A0A0V8IGR4)
  beta-D-fructose 1,6-bisphosphate = D-glyceraldehyde 3-phosphate + dihydroxyacetone phosphate [RHEA:14729]

Sub-pathway: D-glyceraldehyde 3-phosphate from glycerone phosphate
Step 1 of 1: triose-phosphate isomerase (EC 5.3.1.1). Genes: tpiA (AS031_06230, A0A0V8ISE8)
  D-glyceraldehyde 3-phosphate = dihydroxyacetone phosphate [RHEA:18585]

Sub-pathway: pyruvate from D-glyceraldehyde 3-phosphate
Step 2 of 5: phosphoglycerate kinase (EC 2.7.2.3). Genes: pgk (AS031_06225, A0A0V8ISC0)
  (2R)-3-phosphoglycerate + ATP = (2R)-3-phospho-glyceroyl phosphate + ADP [RHEA:14801]
Step 3 of 5: phosphoglycerate mutase (2,3-diphosphoglycerate-dependent) (EC 5.4.2.11); phosphoglycerate mutase (2,3-diphosphoglycerate-independent) (EC 5.4.2.12). Genes: gpmA (AS031_14030, A0A0V8IGA4)
  (2R)-2-phosphoglycerate = (2R)-3-phosphoglycerate [RHEA:15901]
Step 4 of 5: phosphopyruvate hydratase (EC 4.2.1.11). Genes: eno (AS031_13370, A0A0V8IJM9)
  (2R)-2-phosphoglycerate = phosphoenolpyruvate + H2O [RHEA:10164]
Step 5 of 5: pyruvate kinase (EC 2.7.1.40). Genes: AS031_05580 (A0A0V8IS15)
  pyruvate + ATP = phosphoenolpyruvate + ADP + H(+) [RHEA:18157]

Pathway: glycolysis (carbohydrate degradation) in Pseudarthrobacter enclensis.
